Thymidylate biosynthesis in Aquincola tertiaricarbonis RN12

Genome GCF_023573145.1 (Betaproteobacteria); 4 of 7 orthologous groups present.

- Dcd, dCTP deaminase (COG0717; EC 3.5.4.13): MW290_RS17960 (WP_250199070.1, 189 aa)
- Dut, dUTP pyrophosphatase (dUTPase) (COG0756; EC 3.6.1.23): MW290_RS19090 (WP_250199275.1, 149 aa)
- ThyA, Thymidylate synthase (COG0207; EC 2.1.1.45): MW290_RS22025 (WP_250199812.1, 277 aa)
- Tmk, Thymidylate kinase (COG0125; EC 2.7.4.9): MW290_RS13190 (WP_250195108.1, 216 aa)
Not found in this genome: NrdD (COG1328), Dut2 (COG4508), ThyX (COG1351)
